Target: A6HY41
Organism: Rattus norvegicus (translated from human by orthology)
Evidence: text mining, prediction, high-throughput screens or automatic expansion of pathway diagrams; not curated as such by hand
Identifier: A6HY41

Text-mined or predicted regulation:
- Transcription factors without a cited paper, each regulates transcription of A6HY41: A0A8I5ZMQ8, Esr1, Foxa1, Gata3, Hnf4a, Tfap2c [PAZAR, DoRothEA confidence D]